Organism: Thermococcus gorgonarius. Proteins placed by automatic annotation (unreviewed entries).

Sub-pathway: dUMP from dCTP (dUTP route)
Step 1 of 2: dCTP deaminase (EC 3.5.4.13). Genes: dcd (A3K92_07735, A0A2Z2M7T9)
  dCTP + H2O + H(+) = dUTP + NH4(+) [RHEA:22680]

Pathway: dUMP biosynthesis (pyrimidine metabolism) in Thermococcus gorgonarius.
